# Riboflavin metabolism - Glutamicibacter sp. ZJUTW
KEGG pathway glu00740
Organism: Glutamicibacter sp. ZJUTW (Prokaryotes > Bacteria > Actinomycetota > Glutamicibacter)
Derived from the reference map by orthology, which does not show that the pathway is active here.
Class: Metabolism > Metabolism of cofactors and vitamins

Riboflavin biosynthesis, plants and bacteria, GTP => riboflavin/FMN/FAD (module M00125, partly present):
1) GTP => 2,5-Diamino-6-(5-phospho-D-ribosylamino)pyrimidin-4(3H)-one. GTP + 4 H2O <=> Formate + 2,5-Diamino-6-(5-phospho-D-ribosylamino)pyrimidin-4(3H)-one + 2 Orthophosphate (R00425, EC 3.5.4.25). Catalysed by 3,4-dihydroxy 2-butanone 4-phosphate synthase / GTP cyclohydrolase II: F0M17_09905.
2) 2,5-Diamino-6-(5-phospho-D-ribosylamino)pyrimidin-4(3H)-one => 5-Amino-6-(5'-phosphoribosylamino)uracil. 2,5-Diamino-6-(5-phospho-D-ribosylamino)pyrimidin-4(3H)-one + H2O <=> 5-Amino-6-(5'-phosphoribosylamino)uracil + Ammonia (R03459, EC 3.5.4.26). Catalysed by diaminohydroxyphosphoribosylaminopyrimidine deaminase / 5-amino-6-(5-phosphoribosylamino)uracil reductase: ribD (F0M17_09915).
3) 5-Amino-6-(5'-phosphoribosylamino)uracil => 5-Amino-6-(5'-phospho-D-ribitylamino)uracil. 5-Amino-6-(5'-phospho-D-ribitylamino)uracil + NADP+ <=> 5-Amino-6-(5'-phosphoribosylamino)uracil + NADPH + H+ (R03458, EC 1.1.1.193). Catalysed by diaminohydroxyphosphoribosylaminopyrimidine deaminase / 5-amino-6-(5-phosphoribosylamino)uracil reductase: ribD.
4) 5-Amino-6-(5'-phospho-D-ribitylamino)uracil => 5-Amino-6-(1-D-ribitylamino)uracil. Reaction R07280. No gene is listed for this step.
5) New starting compound: D-Ribulose 5-phosphate => L-3,4-Dihydroxybutan-2-one 4-phosphate. D-Ribulose 5-phosphate <=> L-3,4-Dihydroxybutan-2-one 4-phosphate + Formate (R07281, EC 4.1.99.12). Catalysed by 3,4-dihydroxy 2-butanone 4-phosphate synthase / GTP cyclohydrolase II: F0M17_09905.
6) 5-Amino-6-(1-D-ribitylamino)uracil + L-3,4-Dihydroxybutan-2-one 4-phosphate => 6,7-Dimethyl-8-(D-ribityl)lumazine. 5-Amino-6-(1-D-ribitylamino)uracil + L-3,4-Dihydroxybutan-2-one 4-phosphate <=> 6,7-Dimethyl-8-(D-ribityl)lumazine + 2 H2O + Orthophosphate (R04457, EC 2.5.1.78). Catalysed by 6,7-dimethyl-8-ribityllumazine synthase: F0M17_04645, F0M17_09900.
7) 6,7-Dimethyl-8-(D-ribityl)lumazine => Riboflavin. 2 6,7-Dimethyl-8-(D-ribityl)lumazine <=> Riboflavin + 5-Amino-6-(1-D-ribitylamino)uracil (R00066, EC 2.5.1.9). Catalysed by riboflavin synthase: F0M17_09910.
8) Riboflavin => FMN. ATP + Riboflavin <=> ADP + FMN (R00549, EC 2.7.1.26). Catalysed by riboflavin kinase / FMN adenylyltransferase: F0M17_05065.
9) FMN => FAD. ATP + FMN <=> Diphosphate + FAD (R00161, EC 2.7.7.2). Catalysed by riboflavin kinase / FMN adenylyltransferase: F0M17_05065.

Further reactions:
* FMN => Reduced FMN. Reduced FMN + NADP+ <=> FMN + NADPH + H+ (R05706, EC 1.5.1.38). Catalysed by FMN reductase: F0M17_03225.
* Prenol => Dimethylallyl phosphate. Prenol + ATP <=> Dimethylallyl phosphate + ADP (R12897, EC 2.7.1.-). Catalysed by hydroxyethylthiazole kinase: thiM (F0M17_00250).
